Protein homeostasis
Setaria italica, MapMan bin assignment (PLAZA 5.0)

Identifier: 19
Child terms with annotated genes: Protein homeostasis > protein quality control (123); Protein homeostasis > ubiquitin-proteasome system (657); Protein homeostasis > autophagy (52); Protein homeostasis > proteolysis (466); Protein homeostasis > protein repair (2)

Protein homeostasis > protein quality control (123):
- Seita.9G403300
- Seita.6G200200
- Seita.1G138100
- Seita.9G461500
- Seita.4G015900
- Seita.9G470600
- Seita.7G111700
- Seita.3G273800
- Seita.5G092800
- Seita.2G218100
- Seita.3G185800
- Seita.5G093000
- Seita.6G200000
- Seita.4G088100
- Seita.5G003000
- Seita.5G233000
- Seita.7G110500
- Seita.3G147500
- Seita.5G092700
- Seita.4G111400
- Seita.6G200300
- Seita.2G167500
- Seita.9G458200
- Seita.5G131300
- Seita.3G250300
- Seita.9G383800
- Seita.9G191200
- Seita.4G040000
- Seita.9G231400
- Seita.9G486200
- Seita.1G293400
- Seita.3G106000
- Seita.7G188400
- Seita.6G209800
- Seita.3G048700
- Seita.3G106100
- Seita.9G440100
- Seita.6G063600
- Seita.2G281300
- Seita.5G376100
- Seita.2G071900
- Seita.5G285900
- Seita.2G161600
- Seita.9G023700
- Seita.2G255900
- Seita.9G562300
- Seita.9G224600
- Seita.1G100700
- Seita.9G151900
- Seita.5G131400
- Seita.5G446900
- Seita.1G342400
- Seita.9G572700
- Seita.3G216900
- Seita.5G231100
- Seita.2G258400
- Seita.7G240800
- Seita.1G002500
- Seita.4G261100
- Seita.3G351500
- Seita.2G409100
- Seita.6G191100
- Seita.1G356300
- Seita.3G357200
- Seita.9G458600
- Seita.6G235500
- Seita.7G065700
- Seita.1G341200
- Seita.5G097100
- Seita.3G163700
- Seita.5G471000
- Seita.7G009200
- Seita.3G074800
- Seita.5G159300
- Seita.9G063100
- Seita.9G155300
- Seita.7G083500
- Seita.5G092900
- Seita.9G543300
- Seita.6G162800
- Seita.9G002600
- Seita.6G131000
- Seita.4G281500
- Seita.9G031400
- Seita.4G013000
- Seita.7G268700
- Seita.9G009500
- Seita.9G488400
- Seita.5G368700
- Seita.3G189400
- Seita.2G129300
- Seita.3G283900
- Seita.4G010900
- Seita.6G184400
- Seita.J030900
- Seita.6G103900
- Seita.3G327900
- Seita.3G161400
- Seita.1G258900
- Seita.1G326600
- Seita.1G230200
- Seita.9G458700
- Seita.9G451500
- Seita.5G336600
- Seita.7G289900
- Seita.5G412600
- Seita.9G394200
- Seita.9G033500
- Seita.9G451900
- Seita.1G316100
- Seita.9G316900
- Seita.6G051800
- Seita.6G116700
- Seita.9G096300
- Seita.3G086700
- Seita.2G241600
- Seita.6G124400
- Seita.7G099800
- Seita.8G079900
- Seita.9G218100
- Seita.2G270600
- Seita.2G217300
- Seita.1G193400

Protein homeostasis > ubiquitin-proteasome system (657):
Seita.1G000300, Seita.1G001400, Seita.1G001500, Seita.1G011900, Seita.1G012100, Seita.1G013600, Seita.1G016700, Seita.1G017500, Seita.1G017900, Seita.1G018300, Seita.1G018800, Seita.1G020400, Seita.1G020500, Seita.1G024300, Seita.1G042600, Seita.1G046000, Seita.1G046900, Seita.1G059400, Seita.1G060900, Seita.1G061900, Seita.1G063800, Seita.1G066200, Seita.1G074000, Seita.1G075500, Seita.1G077300,
Seita.1G078800, Seita.1G078900, Seita.1G086300, Seita.1G087400, Seita.1G089700, Seita.1G096200, Seita.1G100400, Seita.1G109900, Seita.1G116800, Seita.1G130900, Seita.1G132000, Seita.1G146700, Seita.1G161800, Seita.1G167900, Seita.1G178800, Seita.1G185100, Seita.1G186400, Seita.1G188700, Seita.1G193800, Seita.1G195400, Seita.1G197500, Seita.1G197600, Seita.1G203400, Seita.1G203700, Seita.1G203800,
Seita.1G203900, Seita.1G204800, Seita.1G207400, Seita.1G209600, Seita.1G219700, Seita.1G221200, Seita.1G237900, Seita.1G241600, Seita.1G245700, Seita.1G249200, Seita.1G257100, Seita.1G270700, Seita.1G273100, Seita.1G275700, Seita.1G278900, Seita.1G279400, Seita.1G280900, Seita.1G282500, Seita.1G289700, Seita.1G291300, Seita.1G304100, Seita.1G309100, Seita.1G311700, Seita.1G313700, Seita.1G317000,
Seita.1G317200, Seita.1G317600, Seita.1G319400, Seita.1G322200, Seita.1G326400, Seita.1G327300, Seita.1G334800, Seita.1G343700, Seita.1G345800, Seita.1G347500, Seita.1G347600, Seita.1G350200, Seita.1G355700, Seita.1G362500, Seita.1G366700, Seita.1G368400, Seita.1G369300, Seita.1G371300, Seita.1G379200, Seita.1G379700, Seita.2G016600, Seita.2G022000, Seita.2G037800, Seita.2G042100, Seita.2G044500,
Seita.2G044600, Seita.2G087900, Seita.2G100600, Seita.2G104200, Seita.2G109400, Seita.2G110900, Seita.2G119700, Seita.2G119800, Seita.2G127600, Seita.2G130600, Seita.2G139900, Seita.2G143200, Seita.2G152700, Seita.2G156400, Seita.2G165500, Seita.2G167200, Seita.2G173600, Seita.2G174100, Seita.2G176000, Seita.2G189500, Seita.2G192500, Seita.2G193000, Seita.2G195300, Seita.2G201100, Seita.2G203200,
Seita.2G206800, Seita.2G206900, Seita.2G207000, Seita.2G207500, Seita.2G215600, Seita.2G215900, Seita.2G227900, Seita.2G235700, Seita.2G236500, Seita.2G237900, Seita.2G238400, Seita.2G246600, Seita.2G246700, Seita.2G246800, Seita.2G250600, Seita.2G252800, Seita.2G264400, Seita.2G266000, Seita.2G270200, Seita.2G270300, Seita.2G272500, Seita.2G281700, Seita.2G288200, Seita.2G289700, Seita.2G290700,
Seita.2G292200, Seita.2G292700, Seita.2G300900, Seita.2G302400, Seita.2G303300, Seita.2G307200, Seita.2G309300, Seita.2G312700, Seita.2G315700, Seita.2G319200, Seita.2G320700, Seita.2G324000, Seita.2G345600, Seita.2G352600, Seita.2G364100, Seita.2G364400, Seita.2G366300, Seita.2G371700, Seita.2G378000, Seita.2G394100, Seita.2G396400, Seita.2G396500, Seita.2G396600, Seita.2G397600, Seita.2G408000,
Seita.2G413800, Seita.2G414800, Seita.2G419300, Seita.2G419400, Seita.2G420600, Seita.2G420900, Seita.2G428500, Seita.2G442000, Seita.2G442500, Seita.3G007200, Seita.3G007400, Seita.3G009200, Seita.3G013900, Seita.3G018200, Seita.3G021100, Seita.3G023500, Seita.3G026200, Seita.3G030300, Seita.3G031000, Seita.3G031100, Seita.3G032900, Seita.3G037700, Seita.3G041300, Seita.3G045100, Seita.3G046500,
Seita.3G064300, Seita.3G071000, Seita.3G074900, Seita.3G077800, Seita.3G083500, Seita.3G101900, Seita.3G104300, Seita.3G109500, Seita.3G109800, Seita.3G117900, Seita.3G119900, Seita.3G122300, Seita.3G122400, Seita.3G139600, Seita.3G146000, Seita.3G146900, Seita.3G148200, Seita.3G152200, Seita.3G155400, Seita.3G158100, Seita.3G171500, Seita.3G171700, Seita.3G174300, Seita.3G183800, Seita.3G183900,
Seita.3G184000, Seita.3G193800, Seita.3G197100, Seita.3G199100, Seita.3G203000, Seita.3G205500, Seita.3G209400, Seita.3G213700, Seita.3G216600, Seita.3G223800, Seita.3G229200, Seita.3G236100, Seita.3G240100, Seita.3G251800, Seita.3G254200, Seita.3G258500, Seita.3G269700, Seita.3G272800, Seita.3G276500, Seita.3G302000, Seita.3G302600, Seita.3G306600, Seita.3G309300, Seita.3G311100, Seita.3G317800,
Seita.3G320300, Seita.3G327700, Seita.3G339100, Seita.3G361900, Seita.3G362300, Seita.3G369000, Seita.3G374600, Seita.3G375500, Seita.3G379200, Seita.3G382600, Seita.3G382800, Seita.3G387300, Seita.3G388400, Seita.3G389200, Seita.3G389400, Seita.3G401100, Seita.3G404600, Seita.3G405200, Seita.4G001100, Seita.4G001300, Seita.4G006800, Seita.4G015300, Seita.4G018000, Seita.4G028500, Seita.4G042200,
Seita.4G042500, Seita.4G042600, Seita.4G045500, Seita.4G048100, Seita.4G049200, Seita.4G050800, Seita.4G056700, Seita.4G059300, Seita.4G061100, Seita.4G061700, Seita.4G069500, Seita.4G070600, Seita.4G088200, Seita.4G094100, Seita.4G100900, Seita.4G101700, Seita.4G101800, Seita.4G105400, Seita.4G109000, Seita.4G116800, Seita.4G120300, Seita.4G123000, Seita.4G131700, Seita.4G147600, Seita.4G149000,
Seita.4G164400, Seita.4G164500, Seita.4G172000, Seita.4G172200, Seita.4G172500, Seita.4G172600, Seita.4G173000, Seita.4G185300, Seita.4G186900, Seita.4G187100, Seita.4G189200, Seita.4G189400, Seita.4G189800, Seita.4G192800, Seita.4G193900, Seita.4G196800, Seita.4G200900, Seita.4G202500, Seita.4G204800, Seita.4G207400, Seita.4G214700, Seita.4G220000, Seita.4G220800, Seita.4G225000, Seita.4G230000,
Seita.4G247100, Seita.4G253400, Seita.4G259900, Seita.4G262800, Seita.4G265000, Seita.4G266700, Seita.4G275300, Seita.4G282100, Seita.4G283400, Seita.4G288400, Seita.5G005200, Seita.5G009800, Seita.5G012500, Seita.5G026700, Seita.5G038400, Seita.5G040200, Seita.5G041700, Seita.5G045000, Seita.5G049400, Seita.5G071700, Seita.5G081000, Seita.5G082500, Seita.5G084800, Seita.5G099700, Seita.5G100000,
Seita.5G102700, Seita.5G110200, Seita.5G113000, Seita.5G125400, Seita.5G126400, Seita.5G131600, Seita.5G132600, Seita.5G134700, Seita.5G148800, Seita.5G149000, Seita.5G160500, Seita.5G162500, Seita.5G163000, Seita.5G167800, Seita.5G167900, Seita.5G172000, Seita.5G174200, Seita.5G177000, Seita.5G177300, Seita.5G197000, Seita.5G219900, Seita.5G250800, Seita.5G251400, Seita.5G255300, Seita.5G263300,
Seita.5G266700, Seita.5G275200, Seita.5G280100, Seita.5G302800, Seita.5G309700, Seita.5G310600, Seita.5G322600, Seita.5G324900, Seita.5G330600, Seita.5G332700, Seita.5G334000, Seita.5G351000, Seita.5G351300, Seita.5G353200, Seita.5G354800, Seita.5G355600, Seita.5G363900, Seita.5G367900, Seita.5G375700, Seita.5G384500, Seita.5G384600, Seita.5G389600, Seita.5G392700, Seita.5G403700, Seita.5G405200,
Seita.5G411200, Seita.5G412000, Seita.5G412800, Seita.5G416300, Seita.5G416600, Seita.5G419800, Seita.5G421200, Seita.5G421700, Seita.5G428500, Seita.5G436600, Seita.5G450900, Seita.5G461100, Seita.5G462200, Seita.5G466600, Seita.6G000800, Seita.6G003600, Seita.6G008900, Seita.6G010800, Seita.6G017700, Seita.6G022000, Seita.6G025200, Seita.6G026200, Seita.6G047700, Seita.6G054700, Seita.6G073900,
Seita.6G076200, Seita.6G082500, Seita.6G089800, Seita.6G090500, Seita.6G097400, Seita.6G100100, Seita.6G131900, Seita.6G143900, Seita.6G144900, Seita.6G150600, Seita.6G166300, Seita.6G169400, Seita.6G169500, Seita.6G169600, Seita.6G179500, Seita.6G185200, Seita.6G186400, Seita.6G188200, Seita.6G195000, Seita.6G195100, Seita.6G198800, Seita.6G198900, Seita.6G202900, Seita.6G203000, Seita.6G204400,
Seita.6G220200, Seita.6G220300, Seita.6G221500, Seita.6G226900, Seita.6G228800, Seita.6G230200, Seita.6G238600, Seita.6G239500, Seita.6G240800, Seita.6G241000, Seita.6G246700, Seita.6G248200, Seita.6G252100, Seita.6G253200, Seita.7G006200, Seita.7G028700, Seita.7G032800, Seita.7G053100, Seita.7G057600, Seita.7G077100, Seita.7G083700, Seita.7G092400, Seita.7G094300, Seita.7G095300, Seita.7G097800,
Seita.7G098300, Seita.7G099900, Seita.7G110600, Seita.7G111100, Seita.7G116200, Seita.7G117900, Seita.7G118000, Seita.7G119600, Seita.7G127100, Seita.7G127500, Seita.7G141400, Seita.7G143500, Seita.7G143700, Seita.7G145000, Seita.7G148700, Seita.7G152200, Seita.7G154500, Seita.7G159200, Seita.7G167800, Seita.7G177900, Seita.7G203100, Seita.7G204700, Seita.7G205000, Seita.7G207800, Seita.7G209400,
Seita.7G209800, Seita.7G209900, Seita.7G217500, Seita.7G218600, Seita.7G219900, Seita.7G220100, Seita.7G220300, Seita.7G220400, Seita.7G221400, Seita.7G226600, Seita.7G229400, Seita.7G231100, Seita.7G233000, Seita.7G244100, Seita.7G247300, Seita.7G261700, Seita.7G262400, Seita.7G262700, Seita.7G266900, Seita.7G270000, Seita.7G270600, Seita.7G272600, Seita.7G272700, Seita.7G280100, Seita.7G295400,
Seita.7G303700, Seita.7G319200, Seita.7G328100, Seita.7G329600, Seita.7G331900, Seita.7G333100, Seita.8G001900, Seita.8G002400, Seita.8G011700, Seita.8G016000, Seita.8G017600, Seita.8G019500, Seita.8G027500, Seita.8G096900, Seita.8G102100, Seita.8G115900, Seita.8G116100, Seita.8G124600, Seita.8G159100, Seita.8G176200, Seita.8G189600, Seita.8G194300, Seita.8G209400, Seita.8G221400, Seita.8G226000,
Seita.8G226200, Seita.8G248200, Seita.9G002500, Seita.9G007800, Seita.9G009000, Seita.9G034300, Seita.9G040300, Seita.9G045200, Seita.9G060400, Seita.9G060600, Seita.9G063000, Seita.9G063700, Seita.9G066900, Seita.9G094300, Seita.9G118700, Seita.9G129900, Seita.9G138500, Seita.9G139400, Seita.9G140300, Seita.9G144500, Seita.9G145100, Seita.9G150300, Seita.9G152100, Seita.9G152200, Seita.9G159400,
Seita.9G163200, Seita.9G164800, Seita.9G165100, Seita.9G165200, Seita.9G169800, Seita.9G204200, Seita.9G213500, Seita.9G214800, Seita.9G225200, Seita.9G229800, Seita.9G230500, Seita.9G236200, Seita.9G238100, Seita.9G239600, Seita.9G243100, Seita.9G243300, Seita.9G284600, Seita.9G289600, Seita.9G293600, Seita.9G305200, Seita.9G306800, Seita.9G311400, Seita.9G314100, Seita.9G337900, Seita.9G338200,
Seita.9G339700, Seita.9G342800, Seita.9G349700, Seita.9G351300, Seita.9G360200, Seita.9G360300, Seita.9G360400, Seita.9G360900, Seita.9G361700, Seita.9G367100, Seita.9G378400, Seita.9G381100, Seita.9G400400, Seita.9G403200, Seita.9G407900, Seita.9G419400, Seita.9G422000, Seita.9G428900, Seita.9G436500, Seita.9G439100, Seita.9G443600, Seita.9G452400, Seita.9G452800, Seita.9G457800, Seita.9G459200,
Seita.9G461700, Seita.9G463000, Seita.9G465900, Seita.9G466900, Seita.9G472500, Seita.9G474100, Seita.9G477600, Seita.9G482400, Seita.9G482800, Seita.9G483400, Seita.9G494800, Seita.9G497900, Seita.9G498900, Seita.9G504600, Seita.9G507400, Seita.9G510300, Seita.9G511800, Seita.9G513200, Seita.9G518400, Seita.9G520100, Seita.9G521900, Seita.9G537700, Seita.9G538800, Seita.9G539900, Seita.9G540300,
Seita.9G543600, Seita.9G549500, Seita.9G552700, Seita.9G560800, Seita.9G567600, Seita.9G575000, Seita.J004600

Protein homeostasis > autophagy (52):
Seita.4G053000 Seita.1G351600 Seita.5G272100 Seita.6G036300 Seita.3G302800 Seita.5G442100 Seita.4G113000 Seita.3G375900 Seita.5G225500 Seita.6G101600 Seita.2G113600 Seita.3G006400 Seita.1G338600 Seita.1G348000 Seita.3G020900 Seita.9G095000 Seita.9G562100 Seita.6G235700 Seita.1G216500 Seita.3G185200 Seita.1G252500 Seita.7G182900 Seita.1G112300 Seita.5G337300 Seita.8G043000
Seita.7G020200 Seita.9G189200 Seita.1G371000 Seita.3G247300 Seita.3G100300 Seita.4G118900 Seita.7G243500 Seita.3G012000 Seita.6G091400 Seita.3G196900 Seita.5G225600 Seita.9G323500 Seita.9G437800 Seita.7G309300 Seita.5G343900 Seita.1G063400 Seita.5G434000 Seita.2G329800 Seita.9G469500 Seita.2G397000 Seita.2G281900 Seita.8G005000 Seita.1G367000 Seita.5G118500 Seita.7G137000
Seita.9G459800 Seita.7G153000

Protein homeostasis > proteolysis (466):
Seita.9G381400, Seita.4G005000, Seita.3G176100, Seita.8G061800, Seita.5G331300, Seita.8G118500, Seita.5G417900, Seita.3G274900, Seita.2G234600, Seita.9G194300, Seita.1G064100, Seita.8G249900, Seita.2G249200, Seita.4G279700, Seita.4G105900, Seita.1G159600, Seita.9G503800, Seita.6G095900, Seita.1G105300, Seita.7G173700, Seita.9G169400, Seita.3G280700, Seita.1G294200, Seita.7G079600, Seita.2G327600,
Seita.8G118100, Seita.4G026100, Seita.2G292400, Seita.1G202100, Seita.9G194200, Seita.8G090600, Seita.3G122600, Seita.6G179200, Seita.4G133300, Seita.5G332300, Seita.2G339600, Seita.7G051300, Seita.9G225200, Seita.7G116000, Seita.3G039500, Seita.1G158600, Seita.1G111400, Seita.7G010900, Seita.7G170600, Seita.3G311600, Seita.7G021800, Seita.5G207700, Seita.2G185600, Seita.1G015100, Seita.7G051200,
Seita.8G006700, Seita.5G330100, Seita.8G061300, Seita.7G115900, Seita.7G038400, Seita.9G303300, Seita.8G143600, Seita.6G178900, Seita.3G311700, Seita.2G116300, Seita.4G134800, Seita.9G020800, Seita.9G169300, Seita.2G375100, Seita.4G139400, Seita.5G039900, Seita.2G069100, Seita.4G252000, Seita.2G418400, Seita.4G106300, Seita.3G229000, Seita.9G352700, Seita.4G282300, Seita.1G105800, Seita.3G249000,
Seita.7G324500, Seita.1G096100, Seita.6G157200, Seita.5G158000, Seita.7G029400, Seita.5G377900, Seita.6G076800, Seita.5G380800, Seita.6G235900, Seita.1G201900, Seita.5G202300, Seita.2G312900, Seita.6G096100, Seita.5G044900, Seita.1G253900, Seita.3G008400, Seita.5G325000, Seita.5G047600, Seita.3G185600, Seita.7G009400, Seita.1G340100, Seita.1G263600, Seita.9G349500, Seita.5G338500, Seita.5G157900,
Seita.9G398100, Seita.3G121400, Seita.9G340500, Seita.9G352800, Seita.1G350000, Seita.6G133400, Seita.8G060600, Seita.9G171900, Seita.7G079400, Seita.4G258100, Seita.5G285700, Seita.1G334600, Seita.9G430400, Seita.5G229300, Seita.4G014200, Seita.8G072500, Seita.7G051500, Seita.2G118100, Seita.2G099200, Seita.1G252200, Seita.1G177700, Seita.7G126300, Seita.9G579500, Seita.1G063900, Seita.3G141300,
Seita.4G132600, Seita.4G013500, Seita.8G235600, Seita.5G096400, Seita.5G314100, Seita.9G377100, Seita.8G037000, Seita.5G378700, Seita.4G135900, Seita.3G174400, Seita.6G101200, Seita.4G090300, Seita.7G086400, Seita.9G472700, Seita.8G134300, Seita.5G353100, Seita.5G202400, Seita.6G113300, Seita.3G217900, Seita.2G388900, Seita.2G098400, Seita.3G131400, Seita.3G244700, Seita.3G118700, Seita.3G183000,
Seita.5G426300, Seita.2G227700, Seita.3G091800, Seita.5G445200, Seita.4G267400, Seita.8G091000, Seita.9G469900, Seita.6G093900, Seita.5G420800, Seita.4G134200, Seita.5G270700, Seita.5G170200, Seita.7G005500, Seita.3G240200, Seita.8G200200, Seita.1G257900, Seita.8G072200, Seita.5G311900, Seita.5G104100, Seita.7G079300, Seita.2G234400, Seita.3G054400, Seita.8G035000, Seita.5G046700, Seita.7G113900,
Seita.7G114100, Seita.1G302500, Seita.2G284700, Seita.5G370200, Seita.9G137200, Seita.7G038500, Seita.1G141900, Seita.9G407400, Seita.9G197100, Seita.5G445400, Seita.5G314400, Seita.9G509200, Seita.1G155400, Seita.7G186000, Seita.1G132100, Seita.7G038600, Seita.8G111100, Seita.5G445500, Seita.7G030900, Seita.5G214300, Seita.3G330800, Seita.1G104700, Seita.7G325800, Seita.2G109700, Seita.1G199800,
Seita.9G105800, Seita.5G303900, Seita.6G030300, Seita.2G415900, Seita.5G412700, Seita.2G297600, Seita.3G032700, Seita.6G028600, Seita.4G032900, Seita.1G329200, Seita.1G377500, Seita.8G038200, Seita.2G068800, Seita.3G016000, Seita.3G279000, Seita.2G226200, Seita.2G440400, Seita.2G249100, Seita.8G129200, Seita.4G135800, Seita.2G220600, Seita.2G248900, Seita.7G269800, Seita.3G167000, Seita.6G245800,
Seita.2G118200, Seita.2G218700, Seita.7G182300, Seita.5G065800, Seita.6G250800, Seita.3G391500, Seita.9G559500, Seita.1G299200, Seita.9G567800, Seita.1G307800, Seita.9G429700, Seita.4G046300, Seita.3G330600, Seita.4G014100, Seita.5G036100, Seita.9G089100, Seita.9G412600, Seita.1G166500, Seita.9G352900, Seita.3G067600, Seita.9G325000, Seita.1G064000, Seita.6G076400, Seita.9G035500, Seita.7G203700,
Seita.9G203300, Seita.2G209600, Seita.7G021600, Seita.5G101700, Seita.9G020900, Seita.1G272400, Seita.8G072300, Seita.8G061700, Seita.5G049100, Seita.9G428800, Seita.2G234800, Seita.9G305000, Seita.6G024600, Seita.5G445700, Seita.9G424500, Seita.1G105400, Seita.2G069000, Seita.1G299400, Seita.8G000400, Seita.4G240100, Seita.6G252600, Seita.2G234500, Seita.8G060700, Seita.8G162400, Seita.2G440300,
Seita.9G343800, Seita.1G246600, Seita.2G234300, Seita.9G496400, Seita.5G370800, Seita.1G116400, Seita.9G543400, Seita.7G206300, Seita.6G080100, Seita.9G253700, Seita.9G434900, Seita.1G245500, Seita.7G122100, Seita.4G285900, Seita.3G287500, Seita.4G014500, Seita.5G112100, Seita.3G067300, Seita.5G456600, Seita.5G446100, Seita.3G324000, Seita.6G178600, Seita.2G408400, Seita.1G105500, Seita.9G496000,
Seita.2G339800, Seita.1G232800, Seita.4G119100, Seita.1G104600, Seita.9G368900, Seita.5G036000, Seita.1G322500, Seita.3G143500, Seita.8G243200, Seita.4G014300, Seita.9G203400, Seita.9G303200, Seita.5G049000, Seita.9G106500, Seita.3G097400, Seita.4G133100, Seita.5G157800, Seita.3G131300, Seita.5G312300, Seita.2G265700, Seita.4G134700, Seita.5G329900, Seita.5G201400, Seita.1G032800, Seita.7G140700,
Seita.4G134100, Seita.9G381300, Seita.5G339500, Seita.3G296200, Seita.3G151100, Seita.6G096200, Seita.3G127000, Seita.5G445600, Seita.1G163000, Seita.9G153100, Seita.6G137000, Seita.8G235800, Seita.3G330700, Seita.5G407000, Seita.6G096000, Seita.3G191400, Seita.4G118100, Seita.4G061900, Seita.6G179000, Seita.8G154400, Seita.5G351700, Seita.9G376900, Seita.9G061800, Seita.9G533900, Seita.8G090800,
Seita.5G327500, Seita.8G091200, Seita.7G186900, Seita.5G445100, Seita.2G249000, Seita.8G072100, Seita.5G236800, Seita.8G097000, Seita.2G327400, Seita.7G264300, Seita.3G089700, Seita.3G330500, Seita.2G098700, Seita.5G210800, Seita.5G289000, Seita.9G429900, Seita.2G098500, Seita.1G349800, Seita.2G098800, Seita.5G235600, Seita.5G452600, Seita.2G339700, Seita.2G210200, Seita.6G169800, Seita.7G169700,
Seita.1G105700, Seita.6G231600, Seita.2G234700, Seita.5G177800, Seita.5G330000, Seita.9G377000, Seita.5G312200, Seita.9G030600, Seita.3G067000, Seita.3G151200, Seita.5G394600, Seita.1G210300, Seita.8G242200, Seita.3G097500, Seita.2G246500, Seita.4G133000, Seita.7G174400, Seita.4G040300, Seita.6G096300, Seita.9G461800, Seita.5G086700, Seita.1G340400, Seita.2G359600, Seita.5G032300, Seita.9G106700,
Seita.4G242700, Seita.4G099200, Seita.5G260500, Seita.4G084100, Seita.5G465900, Seita.5G445300, Seita.4G102000, Seita.8G061600, Seita.8G164200, Seita.3G120900, Seita.8G061400, Seita.1G311300, Seita.9G424400, Seita.7G123900, Seita.4G198200, Seita.7G277500, Seita.2G414700, Seita.3G265800, Seita.9G218300, Seita.5G299400, Seita.7G141000, Seita.5G205500, Seita.1G304700, Seita.1G316800, Seita.2G091400,
Seita.9G081900, Seita.7G284200, Seita.4G013400, Seita.9G393300, Seita.2G282000, Seita.9G351500, Seita.3G194100, Seita.4G218900, Seita.9G359100, Seita.5G467700, Seita.2G226300, Seita.1G315600, Seita.1G046800, Seita.2G339900, Seita.4G116100, Seita.9G513700, Seita.4G132900, Seita.5G201900, Seita.3G079400, Seita.5G086800, Seita.6G196200, Seita.2G108500, Seita.3G123800, Seita.5G329200, Seita.7G277200,
Seita.7G037800, Seita.7G180200, Seita.4G170700, Seita.7G232200, Seita.3G105800, Seita.1G362500, Seita.8G094300, Seita.4G219900, Seita.7G048200, Seita.2G340000, Seita.5G126300, Seita.7G038100, Seita.1G339900, Seita.4G040400, Seita.8G077600, Seita.4G280700

Protein homeostasis > protein repair (2):
- Seita.6G245700
- Seita.7G140000
